L-homocysteine biosynthesis in Phytoactinopolyspora alkaliphila

Class: Amino-acid biosynthesis. Proteins placed by automatic annotation (unreviewed entries).

Sub-pathway: L-homocysteine from S-adenosyl-L-homocysteine
Step 1 of 1: adenosylhomocysteinase (EC 3.13.2.1). Genes: ahcY (G1H11_00485, A0A6N9YFS7)
  S-adenosyl-L-homocysteine + H2O = L-homocysteine + adenosine [RHEA:21708]
